Organism: Shewanella benthica KT99. Proteins placed by automatic annotation (unreviewed entries).

Sub-pathway: L-threonine from L-aspartate
Step 1 of 5: aspartate kinase (EC 2.7.2.4). Genes: KT99_05917 (A9CV01)
  L-aspartate + ATP = 4-phospho-L-aspartate + ADP [RHEA:23776]
Step 1 of 5: aspartate kinase (EC 2.7.2.4); homoserine dehydrogenase (EC 1.1.1.3). Genes: KT99_03714 (A9DAP5), metL (KT99_19364, A9DE64)
  L-aspartate + ATP = 4-phospho-L-aspartate + ADP [RHEA:23776]
  L-homoserine + NAD(+) = L-aspartate 4-semialdehyde + NADH + H(+) [RHEA:15757]
  L-homoserine + NADP(+) = L-aspartate 4-semialdehyde + NADPH + H(+) [RHEA:15761]
Step 2 of 5: aspartate-semialdehyde dehydrogenase (EC 1.2.1.11). Genes: asd (KT99_10003, A9D7F0)
  L-aspartate 4-semialdehyde + phosphate + NADP(+) = 4-phospho-L-aspartate + NADPH + H(+) [RHEA:24284]
Step 4 of 5: homoserine kinase (EC 2.7.1.39). Genes: thrB (KT99_03719, A9DAP8)
  L-homoserine + ATP = O-phospho-L-homoserine + ADP + H(+) [RHEA:13985]
Step 5 of 5: threonine synthase (EC 4.2.3.1). Genes: KT99_03724 (A9DAQ1)
  O-phospho-L-homoserine + H2O = L-threonine + phosphate [RHEA:10840]

Pathway: L-threonine biosynthesis (amino-acid biosynthesis) in Shewanella benthica KT99.
